# Pantothenate and CoA biosynthesis - Aneurinibacillus thermoaerophilus
KEGG pathway athe00770
Organism: Aneurinibacillus thermoaerophilus (Prokaryotes > Bacteria > Bacilli > Aneurinibacillus)
Derived from the reference map by orthology, which does not show that the pathway is active here.
Class: Metabolism > Metabolism of cofactors and vitamins

Coenzyme A biosynthesis, pantothenate => CoA (module M00120, complete in this genome)
1) Pantothenate => D-4'-Phosphopantothenate. ATP + Pantothenate <=> ADP + D-4'-Phosphopantothenate (R03018, EC 2.7.1.33). Catalysed by type III pantothenate kinase: K3F53_00655.
2) D-4'-Phosphopantothenate => (R)-4'-Phosphopantothenoyl-L-cysteine. CTP + D-4'-Phosphopantothenate + L-Cysteine <=> CMP + Diphosphate + (R)-4'-Phosphopantothenoyl-L-cysteine (R04231, EC 6.3.2.5). Catalysed by phosphopantothenoylcysteine decarboxylase / phosphopantothenate---cysteine ligase: coaBC (K3F53_11950).
3) (R)-4'-Phosphopantothenoyl-L-cysteine => Pantetheine 4'-phosphate. (R)-4'-Phosphopantothenoyl-L-cysteine <=> Pantetheine 4'-phosphate + CO2 (R03269, EC 4.1.1.36). Catalysed by phosphopantothenoylcysteine decarboxylase / phosphopantothenate---cysteine ligase: coaBC.
4) Pantetheine 4'-phosphate <=> Dephospho-CoA. ATP + Pantetheine 4'-phosphate <=> Diphosphate + Dephospho-CoA (R03035, EC 2.7.7.3). Catalysed by pantetheine-phosphate adenylyltransferase: coaD (K3F53_11865).
5) Dephospho-CoA => CoA. ATP + Dephospho-CoA <=> ADP + CoA (R00130, EC 2.7.1.24). Catalysed by dephospho-CoA kinase: coaE (K3F53_04215).

Pantothenate biosynthesis, valine/L-aspartate => pantothenate (module M00119, partly present)
1) L-Valine <=> 3-Methyl-2-oxobutanoic acid. L-Valine + 2-Oxoglutarate <=> 3-Methyl-2-oxobutanoic acid + L-Glutamate (R01214, EC 2.6.1.42). Catalysed by branched-chain amino acid aminotransferase: K3F53_07375, ilvE (K3F53_14640).
2) 3-Methyl-2-oxobutanoic acid => 2-Dehydropantoate. 5,10-Methylenetetrahydrofolate + 3-Methyl-2-oxobutanoic acid + H2O <=> Tetrahydrofolate + 2-Dehydropantoate (R01226, EC 2.1.2.11). Catalysed by 3-methyl-2-oxobutanoate hydroxymethyltransferase: panB (K3F53_06735).
3) 2-Dehydropantoate <=> (R)-Pantoate. Reaction R02472. No gene is listed for this step.
4) New starting compound: L-Aspartate => beta-Alanine. L-Aspartate <=> beta-Alanine + CO2 (R00489, EC 4.1.1.11). Catalysed by aspartate 1-decarboxylase: panD (K3F53_06745).
5) (R)-Pantoate + beta-Alanine => Pantothenate. ATP + (R)-Pantoate + beta-Alanine <=> AMP + Diphosphate + Pantothenate (R02473, EC 6.3.2.1). Catalysed by pantoate--beta-alanine ligase: panC (K3F53_06740).

Further reactions
* 3-Aminopropanal => beta-Alanine. 3-Aminopropanal + NAD+ + H2O <=> beta-Alanine + NADH + H+ (R00904, EC 1.2.1.3). Catalysed by aldehyde dehydrogenase (NAD+): K3F53_05820, K3F53_09405.
* CoA + Apo-[acyl-carrier protein] => Acyl-carrier protein + Adenosine 3',5'-bisphosphate. CoA + Apo-[acyl-carrier protein] <=> Adenosine 3',5'-bisphosphate + Acyl-carrier protein (R01625, EC 2.7.8.7). Catalysed by holo-[acyl-carrier protein] synthase: acpS (K3F53_02295).
* Pyruvate => (S)-2-Acetolactate. (S)-2-Acetolactate + CO2 <=> 2 Pyruvate (R00226, EC 2.2.1.6). Catalysed by acetolactate synthase I/II/III large subunit: K3F53_14270, ilvB (K3F53_15375); acetolactate synthase I/III small subunit: ilvN (K3F53_15370).
* (S)-2-Acetolactate => (R)-2,3-Dihydroxy-3-methylbutanoate. (R)-2,3-Dihydroxy-3-methylbutanoate + NADP+ <=> (S)-2-Acetolactate + NADPH + H+ (R04439, EC 1.1.1.86). Catalysed by ketol-acid reductoisomerase: ilvC (K3F53_15365).
* (R)-2,3-Dihydroxy-3-methylbutanoate => 3-Methyl-2-oxobutanoic acid. (R)-2,3-Dihydroxy-3-methylbutanoate <=> 3-Methyl-2-oxobutanoic acid + H2O (R04441, EC 4.2.1.9). Catalysed by dihydroxy-acid dehydratase: ilvD (K3F53_04745).
* 3-Ureidopropionate => beta-Alanine. 3-Ureidopropionate + H2O <=> beta-Alanine + CO2 + Ammonia (R00905, EC 3.5.1.6). Catalysed by beta-ureidopropionase / N-carbamoyl-L-amino-acid hydrolase: K3F53_10395.
* Pantetheine => Pantetheine 4'-phosphate. ATP + Pantetheine <=> ADP + Pantetheine 4'-phosphate (R02971, EC 2.7.1.33). Catalysed by type III pantothenate kinase: K3F53_00655.
* N-((R)-Pantothenoyl)-L-cysteine => (R)-4'-Phosphopantothenoyl-L-cysteine. ATP + N-((R)-Pantothenoyl)-L-cysteine <=> ADP + (R)-4'-Phosphopantothenoyl-L-cysteine (R04391, EC 2.7.1.33). Catalysed by type III pantothenate kinase: K3F53_00655.

Modules complete in this genome
* Valine/isoleucine biosynthesis, pyruvate => valine / 2-oxobutanoate => isoleucine (M00019)
* Coenzyme A biosynthesis, pantothenate => CoA (M00120)
